Regulon: C.cajan_28049 targets
Species: Cajanus cajan
Database: PlantRegMap
Method: promoter motif matches that lie in conserved elements or pass the FunTFBS conservation filter

Targets with a functional binding site (FunTFBS) (22):
C.cajan_29743, C.cajan_24671, C.cajan_01883, C.cajan_23895, C.cajan_21675, C.cajan_36015, C.cajan_36981, C.cajan_33715, C.cajan_18194, C.cajan_05557, C.cajan_20073, C.cajan_23531, C.cajan_20143, C.cajan_12323, C.cajan_16306, C.cajan_21284, C.cajan_00593, C.cajan_13371, C.cajan_17935, C.cajan_00387, C.cajan_45086, C.cajan_17153

Targets with a motif in a conserved element (111):
C.cajan_43525, C.cajan_32800, C.cajan_21115, C.cajan_27181, C.cajan_14575, C.cajan_34601, C.cajan_04111, C.cajan_08858, C.cajan_09524, C.cajan_43975, C.cajan_06292, C.cajan_33566, C.cajan_41721, C.cajan_02996, C.cajan_28979, C.cajan_23237, C.cajan_39923, C.cajan_15311, C.cajan_45651, C.cajan_24291, C.cajan_23058, C.cajan_28537, C.cajan_36043, C.cajan_20859, C.cajan_01477,
C.cajan_02762, C.cajan_13830, C.cajan_17174, C.cajan_19594, C.cajan_17575, C.cajan_40833, C.cajan_29546, C.cajan_18836, C.cajan_32765, C.cajan_24106, C.cajan_40843, C.cajan_23030, C.cajan_19407, C.cajan_33680, C.cajan_23126, C.cajan_18648, C.cajan_20874, C.cajan_20776, C.cajan_06198, C.cajan_44090, C.cajan_07516, C.cajan_19910, C.cajan_25620, C.cajan_26775, C.cajan_36298,
C.cajan_11786, C.cajan_10503, C.cajan_19937, C.cajan_06291, C.cajan_14316, C.cajan_26974, C.cajan_22428, C.cajan_12755, C.cajan_37381, C.cajan_35260, C.cajan_44856, C.cajan_09767, C.cajan_39345, C.cajan_41157, C.cajan_38290, C.cajan_18448, C.cajan_34698, C.cajan_10204, C.cajan_17705, C.cajan_05314, C.cajan_33682, C.cajan_09983, C.cajan_44503, C.cajan_05244, C.cajan_32439,
C.cajan_05638, C.cajan_35586, C.cajan_11439, C.cajan_31715, C.cajan_44436, C.cajan_21840, C.cajan_21368, C.cajan_21310, C.cajan_15294, C.cajan_34348, C.cajan_20131, C.cajan_25007, C.cajan_14595, C.cajan_27454, C.cajan_38213, C.cajan_08441, C.cajan_28773, C.cajan_02872, C.cajan_22543, C.cajan_23977, C.cajan_36203, C.cajan_40063, C.cajan_29201, C.cajan_35455, C.cajan_08626,
C.cajan_05259, C.cajan_04472, C.cajan_12825, C.cajan_11558, C.cajan_10284, C.cajan_12781, C.cajan_27487, C.cajan_10813, C.cajan_42225, C.cajan_07862, C.cajan_05477
